Type III secretion system in Lutimonas YSD2104

Genome GCF_030503675.1 (Bacteroidota); 2 of 37 orthologous groups present.

- MltE, Lytic murein transglycosylase or regulatory protein (may contain LysM/invasin domain), includes type III secretion system proteins IagB/IpgF/YsaH (COG0741): QZH61_RS09420 (WP_302043079.1, 308 aa), QZH61_RS13170 (WP_302043784.1, 501 aa)
- YopM, Type III secretion system effector YopM, contains leucine-rich repeats (COG4886): QZH61_RS01710 (WP_302044592.1, 909 aa), QZH61_RS02535 (WP_302044751.1, 366 aa), QZH61_RS02590 (WP_302044762.1, 271 aa), QZH61_RS02595 (WP_302044763.1, 472 aa)
Not found in this genome: FlgN (COG3418), LcrH (COG6021), LcrQ (COG6030), SctA (COG6009), SctB (COG6010), SctD (COG6011), SctE (COG5613), SctF (COG6012), SctG (COG3126), SctI (COG6013), SctJ (COG4669), SctK (COG6014), SctL (COG1317), SctN (COG1157), SctO (COG6015), SctP (COG6016), SctQ (COG1886), SctR (COG4790), SctS (COG4794), SctT (COG4791), SctU (COG4792), SctV (COG4789), SctW (COG6017), SycN (COG6023), TyeA (COG6024), YlqH (COG2257), YopE (COG6025), YopH (COG5599), YopP (COG6026), YopR (COG6028), YopT (COG6029), YscB (COG6020), YscE (COG6019), YscG (COG6018), YscX (COG6022)
